A KEGG organism pathway
Organism: Puma concolor (puma) (Eukaryotes > Animals > Mammals > Carnivora)
Genes are placed on KEGG's reference pathway by orthology. The organism may not use every step.

[Interactions and regulation (reference wiring, genes placed by orthology)]
- The complex of C1S + C1QA/C1QB/C1QC + C1R activates the complex of 112853684 [C4] + C2.
- CD80/CD86 activates CD28.
- CD40LG activates CD40.

[Genes]
- 112855266: cathepsin G-like [K01319; EC 3.4.21.20]
- C1R (112867898): complement C1r subcomponent [K01330; EC 3.4.21.41]
- C1S (112867394): complement C1s subcomponent [K01331; EC 3.4.21.42]
- C2 (112853511): complement C2 isoform X1 [K01332; EC 3.4.21.43]
- TNF (112853630): tumor necrosis factor [K03156]
- CD40 (112869205): tumor necrosis factor receptor superfamily member 5 [K03160]
- CD40LG (112871198): CD40 ligand [K03161]
- C1QA (112862205): complement C1q subcomponent subunit A [K03986]
- C1QB (112862213): complement C1q subcomponent subunit B [K03987]
- C1QC (112871929): complement C1q subcomponent subunit C [K03988]
- 112853684: complement C4-A-like isoform X1 [K03989]
- C5 (112865031): complement C5 [K03994]
- C6 (112861081): complement component C6 [K03995]
- C7 (112860462): complement component C7 [K03996]
- C8A (112848474): complement component C8 alpha chain [K03997]
- C8B (112872270): complement component C8 beta chain [K03998]
- C8G (112860598): complement component C8 gamma chain [K03999]
- C9 (112861565): complement component C9 [K04000]
- IFNG (112863468): interferon gamma [K04687]
- GRIN2A (112853155): glutamate receptor ionotropic, NMDA 2A [K05209]
- GRIN2B (112867262): glutamate receptor ionotropic, NMDA 2B [K05210]
- CD80 (112849624): T-lymphocyte activation antigen CD80 [K05412]
- CD86 (112849289): T-lymphocyte activation antigen CD86 isoform X1 [K05413]
- IL10 (112857775): interleukin-10 [K05443]
- ACTN4 (112851289): alpha-actinin-4 [K05699]
- ACTN1 (112855807): alpha-actinin-1 [K05699]
- FCGR3A (112864824): low affinity immunoglobulin gamma Fc region receptor III-like isoform X1 [K06463]
- CD28 (112872252): T-cell-specific surface glycoprotein CD28 [K06470]
- FCGR1A (112872287): high affinity immunoglobulin gamma Fc receptor I isoform X1 [K06498]
- 112862042: HLA class II histocompatibility antigen, DO alpha chain [K06752]
- 112862071: HLA class II histocompatibility antigen, DM beta chain [K06752]
- 112862094: HLA class II histocompatibility antigen, DM alpha chain [K06752]
- 112862131: HLA class II histocompatibility antigen, DP beta 1 chain [K06752]
- 112862364: HLA class II histocompatibility antigen, DO beta chain-like [K06752]
- 112862858: LOW QUALITY PROTEIN: HLA class II histocompatibility antigen, DP alpha 1 chain-like [K06752]
- 112862859: LOW QUALITY PROTEIN: HLA class II histocompatibility antigen, DRB1-10 beta chain-like [K06752]
- 112862863: HLA class II histocompatibility antigen, DR alpha chain [K06752]
- TRIM21 (112866012): E3 ubiquitin-protein ligase TRIM21 [K10651; EC 2.3.2.27]
- SNRPB (112868952): small nuclear ribonucleoprotein-associated proteins B and B' isoform X1 [K11086]
- SNRPD1 (112868300): small nuclear ribonucleoprotein Sm D1 isoform X1 [K11087]
- 112858975: small nuclear ribonucleoprotein Sm D3-like [K11088]
- SNRPD3 (112870202): small nuclear ribonucleoprotein Sm D3 [K11088]
- RO60 (112864796): 60 kDa SS-A/Ro ribonucleoprotein [K11089]
- SSB (112870475): lupus La protein [K11090]
- 112853467: histone H2A type 1-C [K11251]
- 112853468: histone H2A type 1-E [K11251]
- 112853469: histone H2A type 1-E [K11251]
- 112853470: histone H2A type 1-H-like [K11251]
- 112853471: histone H2A type 1-B/E [K11251]
- 112853472: histone H2A type 1-B/E isoform X1 [K11251]
- H2AC12 (112853473): histone H2A type 1-E-like [K11251]
- H2AC4 (112853495): histone H2A type 1-B/E [K11251]
- 112853508: histone H2A-IV-like [K11251]
- MACROH2A2 (112854394): core histone macro-H2A.2 [K11251]
- H2AC25 (112856821): histone H2A type 3 [K11251]
- H2AZ2 (112860110): histone H2A.V [K11251]
- MACROH2A1 (112861289): core histone macro-H2A.1 isoform X1 [K11251]
- 112864871: histone H2A-Bbd type 1-like [K11251]
- H2AX (112865118): histone H2AX [K11251]
- 112866290: histone H2A-Bbd type 2/3-like [K11251]
- H2AJ (112867718): histone H2A.J [K11251]
- H2AC21 (112872181): histone H2B type 2-E-like [K11251]
- H2AC20 (112872182): histone H2A type 2-C [K11251]
- 112853475: histone H2B type 1 [K11252]
- 112853476: histone H2B type 1 [K11252]
- 112853477: histone H2B type 1 [K11252]
- 112853478: histone H2B type 1-J [K11252]
- 112853479: histone H2B type 1 [K11252]
- 112853480: histone H2B type 1 [K11252]
- 112853481: histone H2B type 1-K [K11252]
- 112853482: histone H2B type 1-M [K11252]
- 112853484: histone H2B type 1-K [K11252]
- H2BC3 (112853485): histone H2B type 1-B [K11252]
- 112853486: histone H2B type 1-K-like [K11252]
- 112853496: histone H2B type 1 [K11252]
- 112853498: histone H2B type 1-A-like [K11252]
- H2BC1 (112853672): histone H2B type 1-A [K11252]
- 112856933: histone H2B type 3-B [K11252]
- 112861707: histone H2B subacrosomal variant-like [K11252]
- H2BC18 (112868759): histone H2B type 2-F [K11252]
- 112853454: uncharacterized protein LOC112853454 isoform X1 [K11253]
- 112853465: histone H3.1 [K11253]
- H3C10 (112853466): histone H3.1 [K11253]
- H3C1 (112853491): histone H3.1 [K11253]
- 112853492: histone H3.1 [K11253]
- 112853493: histone H3.1-like [K11253]
- H3-4 (112856894): LOW QUALITY PROTEIN: histone H3.3 [K11253]
- H3-3A (112863142): histone H3.3 [K11253]
- 112853774: uncharacterized protein LOC112853774 [K11254]

Name of this pathway: Systemic lupus erythematosus - Puma concolor (puma)
KEGG pathway pcoo05322
Class: Human Diseases > Immune disease
